Organism: Arcanobacterium haemolyticum DSM 20595, genome GCF_000092365.1 (Actinomycetota); 20 of 21 orthologous groups of one pathway present.

- RpsA, Ribosomal protein S1 (COG0539): ARCH_RS04545 (WP_013170115.1, 489 aa)
- RpsB, Ribosomal protein S2 (COG0052): ARCH_RS02965 (WP_013169820.1, 271 aa)
- RpsC, Ribosomal protein S3 (COG0092): ARCH_RS06930 (WP_013170575.1, 274 aa)
- RpsD, Ribosomal protein S4 or related protein (COG0522): ARCH_RS04275 (WP_013170063.1, 206 aa)
- RpsE, Ribosomal protein S5 (COG0098): ARCH_RS06880 (WP_013170564.1, 235 aa)
- RpsF, Ribosomal protein S6 (COG0360): ARCH_RS09050 (WP_013170964.1, 101 aa)
- RpsG, Ribosomal protein S7 (COG0049): ARCH_RS06980 (WP_013170585.1, 156 aa)
- RpsH, Ribosomal protein S8 (COG0096): ARCH_RS06895 (WP_013170567.1, 132 aa)
- RpsI, Ribosomal protein S9 (COG0103): ARCH_RS06745 (WP_013170535.1, 161 aa)
- RpsJ, Ribosomal protein S10 (COG0051): ARCH_RS06965 (WP_013170582.1, 102 aa)
- RpsK, Ribosomal protein S11 (COG0100): ARCH_RS06775 (WP_013170542.1, 130 aa)
- RpsL, Ribosomal protein S12 (COG0048): ARCH_RS06985 (WP_013170586.1, 124 aa)
- RpsM, Ribosomal protein S13 (COG0099): ARCH_RS06780 (WP_013170543.1, 124 aa)
- RpsN, Ribosomal protein S14 (COG0199): ARCH_RS02735 (WP_013169776.1, 101 aa), ARCH_RS09725 (WP_013170568.1, 61 aa)
- RpsO, Ribosomal protein S15P/S13E (COG0184): ARCH_RS03220 (WP_013169865.1, 89 aa)
- RpsP, Ribosomal protein S16 (COG0228): ARCH_RS02890 (WP_261974472.1, 147 aa)
- RpsQ, Ribosomal protein S17 (COG0186): ARCH_RS06915 (WP_013170572.1, 94 aa)
- RpsR, Ribosomal protein S18 (COG0238): ARCH_RS09040 (WP_013170962.1, 78 aa)
- RpsS, Ribosomal protein S19 (COG0185): ARCH_RS06940 (WP_013170577.1, 93 aa)
- RpsT, Ribosomal protein S20 (COG0268): ARCH_RS05050 (WP_013170208.1, 88 aa)
Not found in this genome: RpsU (COG0828)

Pathway or system: Ribosome 30S subunit.
